D-glycero-D-manno-heptose 7-phosphate biosynthesis in Pseudomonas graminis

Class: Carbohydrate biosynthesis. Proteins placed by automatic annotation (unreviewed entries).

Sub-pathway: D-glycero-alpha-D-manno-heptose 7-phosphate and D-glycero-beta-D-manno-heptose 7-phosphate from sedoheptulose 7-phosphate
Step 1 of 1: D-sedoheptulose-7-phosphate isomerase (EC 5.3.1.28). Genes: gmhA (FX982_00584, A0A1C2D8P8)
  2 D-sedoheptulose 7-phosphate = D-glycero-alpha-D-manno-heptose 7-phosphate + D-glycero-beta-D-manno-heptose 7-phosphate [RHEA:27489]
